Methionine Metabolism in Massilia timonae NEU
Subsystem of EMBL GEMs Massilia timonae NEU, a genome-scale metabolic model of Massilia timonae NEU. It holds 18 reactions and 18 genes.
The model file names no subsystems; reactions are grouped by the subsystem or pathway that their identifiers have in BiGG, VMH, KEGG or MetaCyc, so a group may be only a fragment of its pathway.

- Acetyl-CoA + L-Homoserine <=> CoA + O Acetyl L homoserine in the cytosol. Homoserine O trans acetylase (EC 2.3.1.31), encoded by WP_071363034.1 or (WP_071360467.1 and WP_081589939.1).
- Hydrogen sulfide + O Acetyl L homoserine => Acetate + H+ + L-Homocysteine in the cytosol. O acetylhomoserine  thiol  lyase (EC 2.5.1.49), encoded by WP_071361849.1 or WP_071363034.1.
- S-Adenosyl-L-homocysteine + H2O <=> Adenosine + L-Homocysteine in the cytosol. Adenosylhomocysteinase (EC 3.3.1.1), encoded by WP_071360799.1.
- L-Homocysteine + L-Serine => L-Cystathionine + H2O in the cytosol. Cystathionine beta synthase (EC 4.2.1.22), encoded by WP_071362597.1 or WP_071363560.1.
- L-Cystathionine + H2O => 2-Oxobutanoate + L-Cysteine + Ammonium in the cytosol. Cystathionine g lyase (EC 4.4.1.1), encoded by WP_083415558.1.
- L-Cysteine + O-Succinyl-L-homoserine => L-Cystathionine + H+ + Succinate in the cytosol. O-succinylhomoserine lyase (L-cysteine) (EC 2.5.1.48), encoded by WP_071363034.1.
- L-Cystathionine + H2O => L-Homocysteine + Ammonium + Pyruvate in the cytosol. Cystathionine b-lyase (EC 4.4.1.8), encoded by WP_071363034.1 or WP_071363088.1.
- 5-Methyltetrahydrofolate + L-Homocysteine => H+ + L-Methionine + 5,6,7,8-Tetrahydrofolate in the cytosol. Methionine synthase (EC 2.1.1.13), encoded by WP_071360448.1 or WP_071363691.1.
- ATP + H2O + L-Methionine => S-Adenosyl-L-methionine + Phosphate + Diphosphate in the cytosol. Methionine adenosyltransferase (EC 2.5.1.6), encoded by WP_005663694.1.
- S-Adenosyl-L-methionine + Cytosine <=> S-Adenosyl-L-homocysteine + H+ + 5-Methylcytosine in the cytosol. Cytosine 5 methyltransferase (EC 2.1.1.37), no gene assigned.
- S-Adenosyl-L-homocysteine + H2O => Adenine + S-Ribosyl-L-homocysteine in the cytosol. S-adenosylhomocysteine nucleosidase (EC 3.2.2.9), encoded by WP_071360956.1.
- Hydrogen peroxide + L-Methionine => H2O + L-Methionine Sulfoxide in the cytosol. Methionine oxidation (spontaneous), spontaneous (no gene).
- L-Methionine Sulfoxide + Reduced thioredoxin => H2O + L-Methionine + Oxidized thioredoxin in the cytosol. L-methionine-S-oxide reductase (EC 1.8.4.14), encoded by WP_005665023.1.
- Hydrogen peroxide + L-Methionine => H2O + L-methionine-R-sulfoxide in the cytosol. Methionine oxidation 2 (spontaneous), spontaneous (no gene).
- L-methionine-R-sulfoxide + Reduced thioredoxin => H2O + L-Methionine + Oxidized thioredoxin in the cytosol. L-methionine-R-sulfoxide reductase (EC 1.8.4.14), encoded by WP_005665023.1 or (WP_005665082.1 and WP_005671103.1) or (WP_005665286.1 and WP_005671103.1) or (WP_005671103.1 and WP_071362826.1).
- 5-Methyltetrahydrofolate + L-Homocysteine => L-Methionine + 5,6,7,8-Tetrahydrofolate in the cytosol. METS (EC 2.1.1.13), encoded by WP_071360448.1 or WP_071363691.1.
- L-Homoserine + Succinyl-CoA => CoA + O-Succinyl-L-homoserine in the cytosol. Homoserine O-succinyltransferase (EC 2.3.1.46), no gene assigned.
- Hydrogen sulfide + O-Succinyl-L-homoserine => H+ + L-Homocysteine + Succinate in the cytosol. O-succinylhomoserine lyase (H2S) (EC 2.5.1.48), encoded by WP_071363034.1.

Genes: WP_071360799.1, WP_071360956.1, WP_071361849.1, WP_071363034.1, WP_083415558.1, WP_071363088.1, WP_071362597.1, WP_071363560.1, WP_071360467.1, WP_081589939.1, WP_005663694.1, WP_071360448.1, WP_071363691.1, WP_005665023.1, WP_005665082.1, WP_005671103.1, WP_005665286.1, WP_071362826.1